Peptidoglycan recycling in Bergeriella denitrificans

Class: Cell wall biogenesis. Proteins placed by automatic annotation (unreviewed entries).

Member: anhydro-N-acetylmuramic acid kinase (EC 2.7.1.170). Genes: anmK (NCTC10295_01807, A0A378UI61)
  1,6-anhydro-N-acetyl-beta-muramate + ATP + H2O = N-acetyl-D-muramate 6-phosphate + ADP + H(+) [RHEA:24952]
Member: UDP-N-acetylmuramate L-alanyl-gamma-D-glutamyl-meso-2,6-diaminoheptanedioate ligase (EC 6.3.2.45). Genes: mpl (NCTC10295_00691, A0A378UF36)
  UDP-N-acetyl-alpha-D-muramate + L-alanyl-gamma-D-glutamyl-meso-2,6-diaminopimelate + ATP = UDP-N-acetyl-alpha-D-muramoyl-L-alanyl-gamma-D-glutamyl-meso-2,6-diaminopimelate + ADP + phosphate + H(+) [RHEA:29563]
Other members. Genes: nagZ (NCTC10295_01546, A0A378UJ56)
